PD-L1 expression and PD-1 checkpoint pathway in cancer - Hyaena hyaena (striped hyena)
KEGG pathway hhv05235
Organism: Hyaena hyaena (striped hyena) (Eukaryotes > Animals > Mammals > Carnivora)
Derived from the reference map by orthology, which does not show that the pathway is active here.
Class: Human Diseases > Cancer: overview

## Interactions and regulation (reference wiring, genes placed by orthology)
- HIF1A induces expression of CD274.
- EGF activates EGFR.
- EGFR activates HRAS/KRAS/NRAS and PIK3CB group (PIK3CB, PIK3CD, PIK3CA, PIK3R1, PIK3R2, 120247089 [PIK3R1_2_3]).
- PIK3CB group activates Phosphatidylinositol-3,4,5-trisphosphate.
- Phosphatidylinositol-3,4,5-trisphosphate activates AKT3/AKT2/AKT1.
- AKT3/AKT2/AKT1 activates CHUK/IKBKB/IKBKG by phosphorylation.
- AKT3/AKT2/AKT1 indirectly activates MTOR.
- MTOR activates RPS6KB2/RPS6KB1 by phosphorylation.
- CHUK/IKBKB/IKBKG phosphorylates NFKBIB/NFKBIA/NFKBIE.
- NFKBIB/NFKBIA/NFKBIE dissociates from NFKB1/RELA.
- NFKB1/RELA induces expression of CD274.
- HRAS/KRAS/NRAS activates RAF1.
- RAF1 activates MAP2K1/MAP2K2 by phosphorylation.
- MAP2K1/MAP2K2 activates MAPK1/MAPK3 by phosphorylation.
- MAPK1/MAPK3 activates FOS/JUN.
- FOS/JUN induces expression of CD274.
- EML4/ALK activates HRAS/KRAS/NRAS and PIK3CB group.
- PTEN has lost its interaction with Phosphatidylinositol-3,4,5-trisphosphate.
- IFNG activates IFNGR1/IFNGR2.
- IFNGR1/IFNGR2 activates HRAS/KRAS/NRAS, PIK3CB group and JAK1/JAK2.
- JAK1/JAK2 activates STAT1/STAT3 by phosphorylation.
- STAT1/STAT3 induces expression of CD274.
- TLR2/TLR4/120239421 [TLR9] activates the complex of MYD88 + TIRAP and the complex of TICAM1 + TICAM2.
- The complex of MYD88 + TIRAP indirectly activates TRAF6.
- TRAF6 indirectly activates MAP2K1/MAP2K2.
- MAPK1/MAPK3 activates NFATC1/NFATC2/NFATC3.
- NFATC1/NFATC2/NFATC3 induces expression of CD274.
- The complex of TICAM1 + TICAM2 indirectly activates CHUK/IKBKB/IKBKG.
- NFKB1/RELA dissociates from NFKBIB/NFKBIA/NFKBIE.
- CD274 activates PDCD1.
- PDCD1 binds PTPN6/PTPN11/120242567 [PTPN11].
- PTPN6/PTPN11/120242567 [PTPN11] indirectly induces expression of BATF3/BATF/BATF2.
- PTPN6/PTPN11/120242567 [PTPN11] indirectly inhibits CSNK2A2/CSNK2A1/CSNK2B.
- PTPN6/PTPN11/120242567 [PTPN11] inhibits PRKCQ.
- PTPN6/PTPN11/120242567 [PTPN11] inhibits PIK3CB group, 120232052 [ZAP70] and MAPK1/MAPK3 by dephosphorylation.
- CSNK2A2/CSNK2A1/CSNK2B inhibits PTEN.
- PTEN inhibits Phosphatidylinositol-3,4,5-trisphosphate by dephosphorylation.
- 120232052 [ZAP70] activates LAT by phosphorylation.
- LAT binds PLCG1.
- PLCG1 activates D-myo-Inositol 1,4,5-trisphosphate and Diacylglycerol.
- Diacylglycerol activates RASGRP1.
- RASGRP1 activates HRAS/KRAS/NRAS.
- MAPK1/MAPK3 activates FOS/JUN by phosphorylation.
- AKT3/AKT2/AKT1 activates JUN.
- JUN activates FOS/JUN.
- PRKCQ activates NFKB1/RELA.
- CD4 binds LCK.
- LCK activates 120232052 [ZAP70] by phosphorylation.
- CD247 indirectly activates PIK3CB group.
- CD247 activates MAP3K3.
- MAP3K3 activates MAP2K3 and MAP2K6 by phosphorylation.
- MAP2K6 activates MAPK14 group (MAPK14, MAPK13, MAPK12, MAPK11) by phosphorylation.
- MAP2K3 activates MAPK14 group by phosphorylation.
- Calcium cation activates PPP3CA group (PPP3CA, PPP3CB, PPP3CC, PPP3R2, PPP3R1) and RASGRP1.
- PPP3CA group activates NFATC2/NFATC1/NFATC3 by dephosphorylation.
- CD28 activates PIK3CB group and PRKCQ.

## Genes
- PIK3CB (120220979): phosphatidylinositol 4,5-bisphosphate 3-kinase catalytic subunit beta isoform [K00922; EC 2.7.1.153]
- PIK3CD (120233608): phosphatidylinositol 4,5-bisphosphate 3-kinase catalytic subunit delta isoform isoform X1 [K00922; EC 2.7.1.153]
- PIK3CA (120246696): phosphatidylinositol 4,5-bisphosphate 3-kinase catalytic subunit alpha isoform [K00922; EC 2.7.1.153]
- PTEN (120235953): phosphatidylinositol 3,4,5-trisphosphate 3-phosphatase and dual-specificity protein phosphatase PTEN [K01110; EC 3.1.3.16, 3.1.3.48, 3.1.3.67]
- PLCG1 (120228585): 1-phosphatidylinositol 4,5-bisphosphate phosphodiesterase gamma-1 isoform X1 [K01116; EC 3.1.4.11]
- NFKB1 (120222817): nuclear factor NF-kappa-B p105 subunit isoform X1 [K02580]
- NFKBIB (120244615): NF-kappa-B inhibitor beta [K02581]
- PIK3R1 (120219997): phosphatidylinositol 3-kinase regulatory subunit alpha isoform X1 [K02649]
- PIK3R2 (120239233): phosphatidylinositol 3-kinase regulatory subunit beta [K02649]
- 120247089: phosphoinositide-3-kinase regulatory subunit alpha/beta/delta [K02649]
- HRAS (120223392): GTPase HRas isoform X1 [K02833]
- CSNK2A2 (120232125): casein kinase II subunit alpha' [K03097; EC 2.7.11.1]
- CSNK2A1 (120235394): casein kinase II subunit alpha isoform X1 [K03097; EC 2.7.11.1]
- CSNK2B (120221884): casein kinase II subunit beta isoform X1 [K03115]
- TRAF6 (120232555): TNF receptor-associated factor 6 [K03175; EC 2.3.2.27]
- PPP3CA (120225617): serine/threonine-protein phosphatase 2B catalytic subunit alpha isoform [K04348; EC 3.1.3.16]
- PPP3CB (120233735): serine/threonine-protein phosphatase 2B catalytic subunit beta isoform isoform X1 [K04348; EC 3.1.3.16]
- PPP3CC (120239494): serine/threonine-protein phosphatase 2B catalytic subunit gamma isoform isoform X1 [K04348; EC 3.1.3.16]
- RASGRP1 (120224815): RAS guanyl-releasing protein 1 isoform X1 [K04350]
- EGF (120236138): pro-epidermal growth factor isoform X1 [K04357]
- EGFR (120238884): epidermal growth factor receptor isoform X1 [K04361; EC 2.7.10.1]
- RAF1 (120231327): RAF proto-oncogene serine/threonine-protein kinase isoform X1 [K04366; EC 2.7.11.1]
- MAP2K1 (120221655): dual specificity mitogen-activated protein kinase kinase 1 [K04368; EC 2.7.12.2]
- MAP2K2 (120242086): dual specificity mitogen-activated protein kinase kinase 2 [K04369; EC 2.7.12.2]
- MAPK1 (120238830): mitogen-activated protein kinase 1 isoform X1 [K04371; EC 2.7.11.24]
- MAPK3 (120242212): mitogen-activated protein kinase 3 isoform X1 [K04371; EC 2.7.11.24]
- FOS (120231952): proto-oncogene c-Fos [K04379]
- MAP3K3 (120234206): mitogen-activated protein kinase kinase kinase 3 isoform X1 [K04421; EC 2.7.11.25]
- MAP2K3 (120228759): dual specificity mitogen-activated protein kinase kinase 3 [K04432; EC 2.7.12.2]
- MAP2K6 (120230246): dual specificity mitogen-activated protein kinase kinase 6 isoform X1 [K04433; EC 2.7.12.2]
- MAPK14 (120233796): mitogen-activated protein kinase 14 isoform X1 [K04441; EC 2.7.11.24]
- MAPK13 (120233829): mitogen-activated protein kinase 13 [K04441; EC 2.7.11.24]
- MAPK12 (120234701): mitogen-activated protein kinase 12 [K04441; EC 2.7.11.24]
- MAPK11 (120235253): mitogen-activated protein kinase 11 [K04441; EC 2.7.11.24]
- NFATC1 (120240942): nuclear factor of activated T-cells, cytoplasmic 1 isoform X1 [K04446]
- JAK2 (120230974): tyrosine-protein kinase JAK2 isoform X1 [K04447; EC 2.7.10.2]
- JUN (120236252): transcription factor AP-1 [K04448]
- AKT3 (120235277): RAC-gamma serine/threonine-protein kinase [K04456; EC 2.7.11.1]
- AKT2 (120244696): RAC-beta serine/threonine-protein kinase [K04456; EC 2.7.11.1]
- AKT1 (120247774): RAC-alpha serine/threonine-protein kinase [K04456; EC 2.7.11.1]
- CHUK (120243217): inhibitor of nuclear factor kappa-B kinase subunit alpha isoform X1 [K04467; EC 2.7.11.10]
- IFNG (120240808): interferon gamma [K04687]
- RPS6KB2 (120233932): ribosomal protein S6 kinase beta-2 isoform X1 [K04688; EC 2.7.11.1]
- RPS6KB1 (120241926): ribosomal protein S6 kinase beta-1 isoform X1 [K04688; EC 2.7.11.1]
- STAT3 (120248434): signal transducer and activator of transcription 3 isoform X1 [K04692]
- MYD88 (120235110): myeloid differentiation primary response protein MyD88 [K04729]
- NFKBIA (120248609): NF-kappa-B inhibitor alpha [K04734]
- RELA (120240185): transcription factor p65 [K04735]
- ALK (120235917): ALK tyrosine kinase receptor isoform X1 [K05119; EC 2.7.10.1]
- IFNGR1 (120239366): interferon gamma receptor 1 [K05132]
- IFNGR2 (120229426): interferon gamma receptor 2 [K05133]
- TIRAP (120247108): toll/interleukin-1 receptor domain-containing adapter protein isoform X1 [K05403]
- TICAM2 (120245510): TIR domain-containing adapter molecule 2 [K05409]
- PTPN6 (120220450): tyrosine-protein phosphatase non-receptor type 6 [K05697; EC 3.1.3.48]
- TICAM1 (120242077): TIR domain-containing adapter molecule 1 [K05842]
- LCK (120232408): tyrosine-protein kinase Lck [K05856; EC 2.7.10.2]
- NFKBIE (120231261): NF-kappa-B inhibitor epsilon [K05872]
- PPP3R2 (120220964): calcineurin subunit B type 2 [K06268]
- PPP3R1 (120236651): calcineurin subunit B type 1 [K06268]
- CD3D (120229959): T-cell surface glycoprotein CD3 delta chain [K06450]
- CD3E (120229941): T-cell surface glycoprotein CD3 epsilon chain [K06451]
- CD3G (120229957): T-cell surface glycoprotein CD3 gamma chain [K06452]
- CD247 (120238260): T-cell surface glycoprotein CD3 zeta chain isoform X1 [K06453]
- CD4 (120220463): T-cell surface glycoprotein CD4 [K06454]
- CD28 (120226157): T-cell-specific surface glycoprotein CD28 [K06470]
- PDCD1 (120229556): programmed cell death protein 1 isoform X1 [K06744]
- CD274 (120230984): programmed cell death 1 ligand 1 [K06745]
- MTOR (120233604): serine/threonine-protein kinase mTOR [K07203; EC 2.7.11.1]
- IKBKB (120233999): inhibitor of nuclear factor kappa-B kinase subunit beta [K07209; EC 2.7.11.10]
- IKBKG (120226622): NF-kappa-B essential modulator [K07210]
- PTPN11 (120236974): tyrosine-protein phosphatase non-receptor type 11 isoform X1 [K07293; EC 3.1.3.48]
- 120242567: tyrosine-protein phosphatase non-receptor type 11 [K07293; EC 3.1.3.48]
- 120232052: tyrosine-protein kinase ZAP-70 [K07360; EC 2.7.10.2]
- LAT (120242177): linker for activation of T-cells family member 1 isoform X1 [K07362]
- KRAS (120223531): GTPase KRas [K07827]
- NRAS (120243068): GTPase NRas [K07828]
- HIF1A (120237461): hypoxia-inducible factor 1-alpha [K08268]
- BATF3 (120230473): ATF-like basic leucine zipper transcriptional factor [K09034]
- BATF (120231966): ATF-like basic leucine zipper transcriptional factor [K09034]
- BATF2 (120240195): ATF-like basic leucine zipper transcriptional factor [K09034]
- TLR2 (120233209): toll-like receptor 2 isoform X1 [K10159]
- TLR4 (120240966): toll-like receptor 4 [K10160]
- 120239421: toll-like receptor 9 isoform X1 [K10161]
- JAK1 (120232606): tyrosine-protein kinase JAK1 [K11217; EC 2.7.10.2]
- STAT1 (120233455): signal transducer and activator of transcription 1-alpha/beta [K11220]
- EML4 (120231527): echinoderm microtubule-associated protein-like 4 isoform X1 [K15420]
- NFATC2 (120230427): nuclear factor of activated T-cells, cytoplasmic 2 isoform X1 [K17332]
- NFATC3 (120223543): nuclear factor of activated T-cells, cytoplasmic 3 isoform X1 [K17333]
- PRKCQ (120237192): protein kinase C theta type [K18052; EC 2.7.11.13]
